Asparagine biosynthesis III

Organism: Nymphaea colorata
Source: Plant Reactome R-NCO-1119354; GO: L-asparagine biosynthetic process (GO:0070981)

Inferred computationally, by protein orthology, from the curated rice pathway; names of forms and residue numbers follow that pathway's proteins.

Parent pathway: Amino acid biosynthesis

Steps (the source gives no order):

Reaction 1: Formation of L-Asn catalyzed by asparagine synthase
Inputs: L-Gln + L-Asp + ATP + H2O
Outputs: PPi + L-Glu + L-Asn + AMP
Takes place in: cytosol
Enzyme or catalyst: NC2G0034670, asparagine synthase (glutamine-hydrolyzing) activity (EC 6.3.5.4)
Where:
  L-Gln = L-glutamine zwitterion
  L-Asp = L-aspartate(1-)
  L-Glu = L-glutamate(1-)
  L-Asn = L-asparagine zwitterion
Follows, from another pathway: Aspartate aminotransferase (in Aspartate biosynthesis I)

Reaction 2: Aspartate--ammonia ligase
Inputs: L-Asp + NH3 + ATP
Outputs: PPi + L-Asn + AMP
Takes place in: cytosol
Enzyme or catalyst: NC2G0034670, aspartate-ammonia ligase activity (EC 6.3.1.1)

Members (1): NC2G0034670